Pathway: Lysine degradation - Dermacoccus abyssi
KEGG pathway day00310
Organism: Dermacoccus abyssi (Prokaryotes > Bacteria > Actinomycetota > Dermacoccus)
The steps and any description are KEGG's general ones. This genome's genes are matched to them by orthology.
Class: Metabolism > Amino acid metabolism

## Lysine degradation, bacteria, L-lysine => glutarate => succinate/acetyl-CoA (module M00957, partly present)
(1) L-Lysine => 5-Aminopentanamide. L-Lysine + Oxygen <=> 5-Aminopentanamide + CO2 + H2O (R00449, EC 1.13.12.2). Catalysed by lysine 2-monooxygenase: FV141_12400.
(2) 5-Aminopentanamide => 5-Aminopentanoate. Reaction R02273. No gene is listed for this step.
(3) 5-Aminopentanoate <=> 5-Oxopentanoate. 5-Aminopentanoate + 2-Oxoglutarate <=> 5-Oxopentanoate + L-Glutamate (R02274, EC 2.6.1.48). Catalysed by 4-aminobutyrate aminotransferase / (S)-3-amino-2-methylpropionate transaminase / 5-aminovalerate transaminase: gabT (FV141_12360).
(4) 5-Oxopentanoate <=> Glutarate. 5-Oxopentanoate + NAD+ + H2O <=> Glutarate + NADH + H+ (R02401, EC 1.2.1.20). Catalysed by succinate-semialdehyde dehydrogenase / glutarate-semialdehyde dehydrogenase: FV141_12365, FV141_12370, FV141_11215, FV141_10155, FV141_01280.
(5) Glutarate + 2-Oxoglutarate => (S)-2-Hydroxyglutarate + Succinate. Reaction R12216. No gene is listed for this step.
(6) (S)-2-Hydroxyglutarate => 2-Oxoglutarate. Reaction R12217. No gene is listed for this step.
(7) From the product of step 4: Glutarate => Glutaryl-CoA. Reaction R13035. No gene is listed for this step.
(8) Glutaryl-CoA => Crotonoyl-CoA. Glutaryl-CoA + Electron-transferring flavoprotein <=> Crotonoyl-CoA + Reduced electron-transferring flavoprotein + CO2 (R02488, EC 1.3.8.6). Catalysed by glutaryl-CoA dehydrogenase: FV141_12420, FV141_11210.
(9) Crotonoyl-CoA => (S)-3-Hydroxybutanoyl-CoA. (S)-3-Hydroxybutanoyl-CoA <=> Crotonoyl-CoA + H2O (R03026, EC 4.2.1.17). Catalysed by enoyl-CoA hydratase: FV141_04390.
(10) (S)-3-Hydroxybutanoyl-CoA <=> Acetoacetyl-CoA. Reaction R01975. No gene is listed for this step.
(11) Acetoacetyl-CoA => Acetyl-CoA. 2 Acetyl-CoA <=> CoA + Acetoacetyl-CoA (R00238, EC 2.3.1.9). Catalysed by acetyl-CoA C-acetyltransferase: FV141_03045, FV141_04310, FV141_10380.

## Further reactions
  Enzyme N6-(dihydrolipoyl)lysine => Enzyme N6-(lipoyl)lysine. Enzyme N6-(dihydrolipoyl)lysine + NAD+ <=> Enzyme N6-(lipoyl)lysine + NADH + H+ (R07618, EC 1.8.1.4). Catalysed by dihydrolipoyl dehydrogenase: lpdA (FV141_07900).
